Plant polysaccharide degradation in Pelomonas saccharophila DSM 654
Subsystem of AGORA2 Pelomonas saccharophila DSM 654, a genome-scale metabolic model of Pelomonas saccharophila DSM 654, version 2.01. It holds 5 reactions and 2 genes.
Reactions are grouped by the subsystem they have in other AGORA2 strains.

1. arabinotriose arabinosidase, periplasmatic (ARABASE3epp)
   Arabinotriose + 2 Water -> 3 L-arabinose  (periplasm)

2. a-galactosidase (stachyose) (STYSGH), EC 3.2.1.22
   Water + Stachyose <-> D-Galactose + Raffinose  (cytoplasm)
   Genes: Pelomonas_saccharophila_DSM_654__.RAST.CDS.943

3. Raffinose galactohydrolase (RAFGH), EC 3.2.1.22
   Water + Raffinose -> D-Galactose + Sucrose  (cytoplasm)
   Genes: Pelomonas_saccharophila_DSM_654__.RAST.CDS.943

4. raffinose hydrolyzing enzyme (RAFH), EC 3.2.1.26
   Water + Raffinose -> D-Fructose + Melibiose  (cytoplasm)
   Genes: Pelomonas_saccharophila_DSM_654__.RAST.CDS.948

5. a-galactosidase (melibiose) (GALS3), EC 3.2.1.22
   Water + Melibiose -> D-Galactose + D-glucose  (cytoplasm)
   Genes: Pelomonas_saccharophila_DSM_654__.RAST.CDS.943